A KEGG organism pathway
Organism: Polaribacter huanghezhanensis (Prokaryotes > Bacteria > Bacteroidota > Polaribacter)
Genes are placed on KEGG's reference pathway by orthology. The organism may not use every step.

Reaction sequence 1
(1) D-Glucose 1-phosphate => dTDP-glucose. dTTP + D-Glucose 1-phosphate <=> Diphosphate + dTDP-glucose (R02328, EC 2.7.7.24). Catalysed by glucose-1-phosphate thymidylyltransferase: rffH (KCTC32516_01456), rfbA (KCTC32516_00887).
(2) dTDP-glucose => dTDP-4-oxo-6-deoxy-D-glucose. dTDP-glucose <=> dTDP-4-oxo-6-deoxy-D-glucose + H2O (R06513, EC 4.2.1.46). Catalysed by dTDP-glucose 4,6-dehydratase: rfbB_2 (KCTC32516_01455), rfbB_1 (KCTC32516_00886).
(3) dTDP-4-oxo-6-deoxy-D-glucose <=> dTDP-4-dehydro-beta-L-rhamnose (R06514, EC 5.1.3.13). Catalysed by dTDP-4-dehydrorhamnose 3,5-epimerase: rfbC (KCTC32516_00888).
(4) dTDP-4-dehydro-beta-L-rhamnose => dTDP-L-rhamnose. dTDP-L-rhamnose + NADP+ <=> dTDP-4-dehydro-beta-L-rhamnose + NADPH + H+ (R02777, EC 1.1.1.133). Catalysed by dTDP-4-dehydrorhamnose reductase: rmlD (KCTC32516_01606).

Name of this pathway: Polyketide sugar unit biosynthesis - Polaribacter huanghezhanensis
KEGG pathway phg00523
Class: Metabolism > Metabolism of terpenoids and polyketides

Modules complete in this genome
dTDP-L-Rha biosynthesis, Glc-1P => dTDP-L-Rha (M00793)
